L-serine biosynthesis in Pseudobdellovibrio exovorus JSS

Class: Amino-acid biosynthesis. Proteins placed by automatic annotation (unreviewed entries).

Sub-pathway: L-serine from 3-phospho-D-glycerate
Step 1 of 3: phosphoglycerate dehydrogenase (EC 1.1.1.95); 2-oxoglutarate reductase (EC 1.1.1.399). Genes: A11Q_1843 (M4VS92)
  (2R)-3-phosphoglycerate + NAD(+) = 3-phosphooxypyruvate + NADH + H(+) [RHEA:12641]
  (R)-2-hydroxyglutarate + NAD(+) = 2-oxoglutarate + NADH + H(+) [RHEA:49612]
